# Clade-specific metabolism > Brassicaceae > glucosinolate biosynthesis > methylthioalkylmalate isomerase heterodimer > small subunit

Organism: Brassica rapa
Source: MapMan bin assignment (PLAZA 5.0)

Genes assigned to this bin (3):
- BraA05t19345Z
- BraA03t11610Z
- BraA05t19344Z

Identifier: 30.1.1.3.2
Parent bin: Clade-specific metabolism > Brassicaceae > glucosinolate biosynthesis > methylthioalkylmalate isomerase heterodimer
